Pathway: Efferocytosis - Maritalea myrionectae
KEGG pathway mmyr04148
Organism: Maritalea myrionectae (Prokaryotes > Bacteria > Alphaproteobacteria > Maritalea)
The steps and any description are KEGG's general ones. This genome's genes are matched to them by orthology.
Class: Cellular Processes > Transport and catabolism

Genes:
MXMO3_00323: arginase [K01476; EC 3.5.3.1]
MXMO3_01255: quinol--cytochrome-c reductase [K00411; EC 7.1.1.8]
